Malonyl-CoA biosynthesis in Halomonas cerina

Class: Lipid metabolism. Proteins placed by automatic annotation (unreviewed entries).

Sub-pathway: malonyl-CoA from acetyl-CoA
Step 1 of 1: biotin carboxylase (EC 6.3.4.14). Genes: FHR94_000567 (A0A839V6B8)
  N(6)-biotinyl-L-lysyl-[protein] + hydrogencarbonate + ATP = N(6)-carboxybiotinyl-L-lysyl-[protein] + ADP + phosphate + H(+) [RHEA:13501]
Step 1 of 1: acetyl-CoA carboxytransferase (EC 2.1.3.15). Genes: accD (FHR94_000055, A0A839V7Z0), accA (FHR94_002375, A0A839VAM0)
  N(6)-carboxybiotinyl-L-lysyl-[protein] + acetyl-CoA = N(6)-biotinyl-L-lysyl-[protein] + malonyl-CoA [RHEA:54728]
